Pyruvate metabolism in Microbacterium esteraromaticum B Mb 05 01
Subsystem of EMBL GEMs Microbacterium esteraromaticum B Mb 05 01, a genome-scale metabolic model of Microbacterium esteraromaticum B Mb 05 01. It holds 7 reactions and 7 genes.
The model file names no subsystems; reactions are grouped by the subsystem or pathway that their identifiers have in BiGG, VMH, KEGG or MetaCyc, so a group may be only a fragment of its pathway.

- Acetate + ATP <=> Acetyl phosphate + ADP in the cytosol. Acetate kinase (EC 2.7.2.15), encoded by WP_087129531.1.
- Acetyl-CoA + Phosphate <=> Acetyl phosphate + CoA in the cytosol. Phosphotransacetylase (EC 2.3.1.8), encoded by WP_087129532.1.
- Acetate + ATP + CoA => Acetyl-CoA + AMP + Diphosphate in the cytosol. Acetyl-CoA synthetase (EC 6.2.1.1), encoded by WP_087129516.1.
- Acetol + H+ + NADPH => (S)-Propane-1,2-diol + NADP+ in the cytosol. Aldose reductase (acetol), no gene assigned.
- FAD + L-Malate => FADH2 + Oxaloacetate in the cytosol. (S)-Malate:(acceptor) oxidoreductase (EC 1.1.5.4), encoded by WP_087129523.1.
- L-Lactate + 2 Ferricytochrome c => Pyruvate + 2 Ferrocytochrome c C42H53FeN8O6S2 in the cytosol. L LACD, encoded by WP_087132164.1.
- CoA + H+ + Pyruvate + Flavodoxin (oxidized) - obsolete => Acetyl-CoA + CO2 + Flavodoxin (reduced) - obsolete in the cytosol. Pyruvate flavodoxin oxidoreductase (EC 1.2.7.-, 1.2.7.1), encoded by WP_087129767.1 and WP_087131218.1.

Genes: WP_087129531.1, WP_087129516.1, WP_087129523.1, WP_087132164.1, WP_087129767.1, WP_087131218.1, WP_087129532.1